Lipopolysaccharide biosynthesis in Shigella flexneri

Class: Bacterial outer membrane biogenesis. Proteins placed by automatic annotation (unreviewed entries).

Member: Kdo2-lipid IVA acyltransferase (EC 2.3.1.241). Genes: htrB (SF1061, A0A384KEM3)
  an alpha-Kdo-(2->4)-alpha-Kdo-(2->6)-lipid IVA + a fatty acyl-[ACP] = an alpha-Kdo-(2->4)-alpha-Kdo-(2->6)-(acyl)-lipid IVA + holo-[ACP] [RHEA:69396]
Member: acyl-Kdo2-lipid IVA acyltransferase (EC 2.3.1.243). Genes: msbB2 (Q6XVU8)
  an alpha-Kdo-(2->4)-alpha-Kdo-(2->6)-(acyl)-lipid IVA + a fatty acyl-[ACP] = an alpha-Kdo-(2->4)-alpha-Kdo-(2->6)-lipid A + holo-[ACP] [RHEA:69400]
Member: Kdo2-lipid A phosphotransferase (EC 2.7.4.29). Genes: lpxT (SF2261, A0A0H2VWL9)
  an alpha-Kdo-(2->4)-alpha-Kdo-(2->6)-lipid A + di-trans,octa-cis-undecaprenyl diphosphate = an alpha-D-Kdo-(2->4)-alpha-D-Kdo-(2->6)-lipid A 1-diphosphate + di-trans,octa-cis-undecaprenyl phosphate [RHEA:74291]
